Clusters of the STRING functional association network
Organism: Xenopus tropicalis

Mixed, incl. Isocitrate dehydrogenase NAD-dependent, and Positive regulation of bone development: fam120a, ADAMTS17, ttll2, SUCO, idh3a-2, TAPT1
Mixed, incl. Radial spoke, and Cytoskeleton-associated proteins (CAPs) are involved in the organisation of microtubules and transportation of vesicles and organelles along the cytoskeletal network. A conserved motif, CAP-Gly, has been identified in a number of CAPs, including ...: per3-3, cfap206, C22orf23, efcab10, ccdc187
Mostly uncharacterized, incl. Galactoside-binding lectin, and Transcription factor AP-2: kctd14, kctd8, bcas1, LOC100497570, egfl8-2, kctd15, sft2d2, tmem184a, SLK, kctd12, lgals4.1, smpdl3a, lgalsl, SHKBP1, cmklr1, rbpms-2, Kctd8, LOC100145450, ttc9b, adamtsl5, MGC107780, kiaa1958, tfap2d, tfap2b, dok4, leap2, MGC107908, tfap2a, CCN6, BTBD10, lgals8, lgals4.2, CDH24, grip1-2, mknk2-2, KCTD3, cpm, kctd17, ctdnep1-2, onecut3, astn1, brinp1, cnep1r1, ttc34, FAM180A, tmem184b, ENSXETP00000043039, znf385b, sf3a3-2, marchf4, KCTD1
Mostly uncharacterized, incl. Transcription factor AP-2, and Domain of unknown function (DUF3504): kctd14, kctd8, bcas1, egfl8-2, kctd15, tmem184a, kctd12, SHKBP1, cmklr1, rbpms-2, Kctd8, LOC100145450, adamtsl5, kiaa1958, tfap2d, tfap2b, dok4, leap2, tfap2a, mknk2-2, KCTD3, cpm, kctd17, onecut3, ttc34, FAM180A, tmem184b, znf385b, sf3a3-2, marchf4, KCTD1
Mixed, incl. Transcription factor AP-2, and Domain of unknown function (DUF3504): kctd8, bcas1, kctd15, kctd12, SHKBP1, rbpms-2, Kctd8, LOC100145450, kiaa1958, tfap2d, tfap2b, tfap2a, mknk2-2, KCTD3, kctd17, onecut3, ttc34, znf385b, marchf4, KCTD1
Mixed, incl. Transcription factor AP-2, and BTB/POZ domain: kctd8, bcas1, kctd15, SHKBP1, rbpms-2, Kctd8, tfap2d, tfap2b, tfap2a, mknk2-2, KCTD3, kctd17, onecut3, marchf4, KCTD1
Mixed, incl. Transcription factor AP-2, and The CUT domain is a DNA-binding domain often found in combination with a downstream homeodomain.: bcas1, kctd15, rbpms-2, tfap2d, tfap2b, tfap2a, onecut3, KCTD1
Mitochondrial proton-transporting ATP synthase complex: ATP6, st18-2, mcm2-2, atp5me, atp5mg, atp5po, atp5mf, atp5f1d, atp5mc1, atp5f1a, atp5md, atp5pf, atp5pd, atp5pb, atp5f1c, atp5mc3, atp5f1b
Mixed, incl. The RING-variant domain is a C4HC3 zinc-finger like motif found in a number of cellular and viral proteins. Some of these proteins have been shown both in vivo and in vitro to have ubiquitin E3 ligase activity., and Cullin family protein binding: SHKBP1, mknk2-2, KCTD3, kctd17, marchf4
Domain of unknown function (DUF3504), and Potassium channel tetramerisation-type BTB domain: kctd12, LOC100145450, kiaa1958, ttc34, znf385b
Mixed, incl. Germ-line sex determination, and UNC-6/NTR/C345C module: kctd14, egfl8-2, tmem184a, cmklr1, adamtsl5, dok4, leap2, cpm, FAM180A, tmem184b
Mitochondrial proton-transporting ATP synthase complex: ATP6, atp5me, atp5mg, atp5po, atp5f1d, atp5f1a, atp5pf, atp5pd, atp5pb, atp5f1c, atp5mc3, atp5f1b
Mixed, incl. Germ-line sex determination, and IRS-type PTB domain: egfl8-2, cmklr1, dok4, FAM180A, tmem184b
Mixed, incl. Galectin, and Nem1-Spo7 phosphatase complex: LOC100497570, sft2d2, SLK, lgals4.1, smpdl3a, lgalsl, ttc9b, MGC107780, MGC107908, CCN6, BTBD10, lgals8, lgals4.2, CDH24, grip1-2, ctdnep1-2, astn1, brinp1, cnep1r1, ENSXETP00000043039
Mixed, incl. Galectin, and Regulation of opsonization: LOC100497570, lgals4.1, smpdl3a, lgalsl, MGC107780, MGC107908, CCN6, BTBD10, lgals8, lgals4.2, CDH24, grip1-2, astn1, brinp1, ENSXETP00000043039
Mitochondrial proton-transporting ATP synthase complex, coupling factor F(o), and Carotenoid oxygenase: atp5me, atp5mg, atp5po, atp5f1d, atp5pf, atp5pd
Galectin, and Regulation of opsonization: LOC100497570, lgals4.1, MGC107780, MGC107908, lgals8, lgals4.2
Mixed, incl. Membrane attack complex component/perforin (MACPF) domain, and Short-term memory: smpdl3a, BTBD10, grip1-2, astn1, brinp1
Nem1-Spo7 phosphatase complex, and Surfeit locus 1/4: sft2d2, SLK, ttc9b, ctdnep1-2, cnep1r1
Mixed, incl. Nuclear androgen receptor binding, and Aspartoacylase: nav1, kctd4, LOC101732251, znf518b, acy3, epdr1, clic5-2, ENSXETP00000032498, ENSXETP00000033360, ENSXETP00000033367, pnrc2, susd3, hsd17b6, CPED1, iqcc
Mixed, incl. Aspartoacylase, and Axon initial segment: nav1, kctd4, LOC101732251, znf518b, acy3, epdr1, susd3, hsd17b6, CPED1, iqcc
Mixed, incl. Aspartoacylase, and Glycosphingolipid binding: znf518b, acy3, epdr1, susd3, CPED1
Nuclear androgen receptor binding: clic5-2, ENSXETP00000032498, ENSXETP00000033360, ENSXETP00000033367, pnrc2
Mixed, incl. Response to nematode, and Positive regulation of cAMP-dependent protein kinase activity: sult6b1l, hint2-2, c1qtnf9b, adipoq, cgl.1, LOC101733192, gkn1.2, LOC100127857, tra2a-2, cdca7-2, apom, gpank1, bnip3l-2, KLHDC9, nxph1, adipor1, setd1b-2, adipor2, des.1, rarres2, c14orf93, itln1al, crp.4, LOC100493599, cgl.2, ENSXETP00000031546, prrc2b, PSD3, c6.2, ZC3H7B, cdh13, MEDAG, c16orf91, LOC100127565, C17orf98, LOC100497215, GPR1, ENSXETP00000053610
Mixed, incl. Regulation of glucose import, and The BRICHOS domain is about 100 amino acids long. It is found in a variety of proteins implicated in dementia, respiratory distress and cancer. Its exact function is unknown: sult6b1l, hint2-2, c1qtnf9b, adipoq, gkn1.2, tra2a-2, KLHDC9, nxph1, adipor1, setd1b-2, adipor2, rarres2, c14orf93, itln1al, cgl.2, ENSXETP00000031546, cdh13, MEDAG, c16orf91, C17orf98, LOC100497215, GPR1
Mixed, incl. Positive regulation of cAMP-dependent protein kinase activity, and Antifungal humoral response: sult6b1l, c1qtnf9b, adipoq, nxph1, adipor1, adipor2, rarres2, cgl.2, cdh13, GPR1
Positive regulation of cAMP-dependent protein kinase activity, and AdipoR/Haemolysin-III-related: c1qtnf9b, adipoq, nxph1, adipor1, adipor2
Mixed, incl. The BRICHOS domain is about 100 amino acids long. It is found in a variety of proteins implicated in dementia, respiratory distress and cancer. Its exact function is unknown, and Domain of unknown function (DUF4542): hint2-2, gkn1.2, tra2a-2, KLHDC9, setd1b-2, c14orf93, ENSXETP00000031546, MEDAG, c16orf91, C17orf98
Mixed, incl. Domain of unknown function (DUF4542), and Kelch motif: KLHDC9, setd1b-2, c14orf93, MEDAG, C17orf98
The BRICHOS domain is about 100 amino acids long. It is found in a variety of proteins implicated in dementia, respiratory distress and cancer. Its exact function is unknown, and Ubiquinol-cytochrome-c reductase complex assembly factor 4: hint2-2, gkn1.2, tra2a-2, ENSXETP00000031546, c16orf91
Mostly uncharacterized, incl. Spermatogenesis-associated protein 7, or HSD3, and BAT2 N-terminus: LOC101733192, cdca7-2, apom, gpank1, bnip3l-2, des.1, crp.4, LOC100493599, prrc2b, PSD3, c6.2, ZC3H7B, ENSXETP00000053610
Mixed, incl. Pentaxin, conserved site, and Low-density lipoprotein particle: cdca7-2, apom, gpank1, bnip3l-2, crp.4
Mixed, incl. BAT2 N-terminus, and Nav/unc-53 family: des.1, prrc2b, PSD3, c6.2, ENSXETP00000053610
Mostly uncharacterized, incl. Fibrinogen binding protein , and Hypoxanthine phosphoribosyl transferase: spred3-2, ENSXETP00000000997, ENSXETP00000005525, ENSXETP00000016370, armt1-2, flt4-2, ENSXETP00000031033, ENSXETP00000033875, ENSXETP00000034776, ENSXETP00000035712, hbz-2, hprt1-2, F6REV2_XENTR, xpot-2
Mixed, incl. Hypoxanthine phosphoribosyl transferase: spred3-2, ENSXETP00000005525, ENSXETP00000016370, ENSXETP00000031033, hprt1-2
Uncharacterized: flt4-2, ENSXETP00000034776, ENSXETP00000035712, hbz-2, F6REV2_XENTR
Mostly uncharacterized, incl. Membrane-associating domain, and Cardiac transcription factor regulator, Developmental protein: crabp2, adh1a, cmtm7, ogfod2, ENSXETP00000003214, tdrd7, MARVELD1, tusc2, cmtm3, oaf, tmem255a, ankdd1a, SLC35E4, dapp1, tmem121b, znf574, c5orf24, fn3krp-2, CMTM8, cmtm6, ENSXETP00000024245, fam241a, anp32b, LOC100491826, LBH, CMTM4, slc2a13-2, mob3a, cmtm5, ZNF414, anp32c, pimreg, ENSXETP00000037063, sp4, KIAA0232, ccdc42, mob3b, tmem218, myom2, tmem255b, hes7.1, ankub1, LOC100498371, CRABP1, mob3c, marf1, marcksl1, CCDC9B
Mostly uncharacterized, incl. Cardiac transcription factor regulator, Developmental protein, and FAM70 protein: adh1a, ENSXETP00000003214, tdrd7, tusc2, oaf, tmem255a, ankdd1a, SLC35E4, dapp1, tmem121b, znf574, c5orf24, fn3krp-2, ENSXETP00000024245, fam241a, anp32b, LOC100491826, LBH, ZNF414, anp32c, pimreg, ENSXETP00000037063, sp4, KIAA0232, ccdc42, myom2, tmem255b, hes7.1, ankub1, LOC100498371, marf1, marcksl1, CCDC9B
Mixed, incl. FAM70 protein, and LOTUS-like domain: adh1a, tdrd7, tmem255a, SLC35E4, dapp1, tmem121b, ENSXETP00000024245, anp32b, LOC100491826, ZNF414, anp32c, pimreg, ccdc42, tmem255b, ankub1, marf1, marcksl1, CCDC9B
LOTUS-like domain, and Leucine Rich repeats (2 copies): adh1a, tdrd7, dapp1, anp32b, marf1
